Oxalate degradation in Bradyrhizobium retamae

Class: Metabolic intermediate degradation. Proteins placed by automatic annotation (unreviewed entries).

Sub-pathway: CO(2) and formate from oxalate
Step 1 of 2: formyl-CoA transferase (EC 2.8.3.16). Genes: frc (CQ13_12085, A0A0R3MK76)
  formyl-CoA + oxalate = oxalyl-CoA + formate [RHEA:16545]
